AGORA2 Leuconostoc gelidum KCTC 3527: Flavonoid, isoflavonoid, and polyphenol metabolism
Organism: Leuconostoc gelidum KCTC 3527
16 reactions and 17 genes.
Reactions are grouped by the subsystem they have in other AGORA2 strains.

- S-Adenosyl-L-methionine + zymosterol ⇌ S-Adenosyl-L-homocysteine + Fecosterol + proton in the cytoplasm. S-Adenosyl-L-methionine:zymosterol C-methyltransferase, encoded by EUI_RS0103170 or WP_010016078.1 or WP_010016021.1 or EUI_RS0103385.
- S-Adenosyl-L-methionine + Cycloartenol ⇌ 24-Methylenecycloartanol + S-Adenosyl-L-homocysteine + proton in the cytoplasm. S-Adenosyl-L-methionine: Cycloartenol Methyltransferase, encoded by EUI_RS0103385 or WP_010016078.1 or WP_010016021.1 or EUI_RS0103170.
- S-Adenosyl-L-methionine + Apigenin ⇌ Acacetin + S-Adenosyl-L-homocysteine + proton in the cytoplasm. S-Adenosyl-L-methionine:5,7,4-trihydroxyflavone 4-O-methyltransferase, encoded by EUI_RS0105505 or WP_010016666.1.
- Deoxylimonate + Water ⇌ Deoxylimononic acid D-ring-lactone + proton in the cytoplasm. Deoxylimonate A-ring-lactonohydrolase, encoded by WP_010016655.1 or WP_010017379.1.
- Caffeoyl-CoA + Pelargonidin 3,5-di-beta-D-glucoside ⇌ Coenzyme A + proton + Pelargonidin 3-glucoside 5-caffeoylglucoside in the cytoplasm. hydroxycinnamoyl-CoA:anthocyanidin 3,5-diglucoside 5-O-glucoside-6-O-hydroxycinnamoyltransferase, encoded by EUI_RS0103540.
- Caffeoyl-CoA + Delphinidin 3,5-diglucoside ⇌ Coenzyme A + Delphinidin 3-glucoside 5-caffoyl-glucoside + proton in the cytoplasm. hydroxycinnamoyl-CoA:anthocyanidin 3,5-diglucoside 5-O-glucoside-6-O-hydroxycinnamoyltransferase, encoded by EUI_RS0103540.
- 4-coumaroyl-CoA(4-) + Pelargonidin 3,5-di-beta-D-glucoside ⇌ Pelargonidin 3-O-beta-D-glucoside 5-O-(6-coumaroyl-beta-D-glucoside) + Coenzyme A in the cytoplasm. hydroxycinnamoyl-CoA:anthocyanidin 3,5-diglucoside 5-O-glucoside-6-O-hydroxycinnamoyltransferase, encoded by EUI_RS0103540.
- 4-coumaroyl-CoA(4-) + Delphinidin 3,5-diglucoside ⇌ Delphinidin 3-O-beta-D-glucoside 5-O-(6-coumaroyl-beta-D-glucoside) + Coenzyme A in the cytoplasm. hydroxycinnamoyl-CoA:anthocyanidin 3,5-diglucoside 5-O-glucoside-6-O-hydroxycinnamoyltransferase, encoded by EUI_RS0103540.
- Caffeoyl-CoA + Cyanin ⇌ Cyanidin 3-glucoside 5-caffeoylglucoside + Coenzyme A + proton in the cytoplasm. hydroxycinnamoyl-CoA:anthocyanidin 3,5-diglucoside 5-O-glucoside-6-O-hydroxycinnamoyltransferase, encoded by EUI_RS0103540.
- 4-coumaroyl-CoA(4-) + Cyanin ⇌ Cyanidin 3-O-beta-D-glucoside 5-O-(6-coumaroyl-beta-D-glucoside) + Coenzyme A in the cytoplasm. hydroxycinnamoyl-CoA:anthocyanidin 3,5-diglucoside 5-O-glucoside-6-O-hydroxycinnamoyltransferase, encoded by EUI_RS0103540.
- 4-Methylumbelliferyl acetate + Water ⇌ Acetate + proton + Hymecromone in the cytoplasm. 4-Methylumbelliferyl-acetate acylhydrolase, encoded by WP_010015239.1 or WP_010017347.1.
- Nicotinamide adenine dinucleotide + (R)-Mandelate ⇌ Benzoylformate + proton + Nicotinamide adenine dinucleotide - reduced in the cytoplasm. (R)-mandelate:NAD+ 2-oxidoreductase, encoded by EUI_RS0103315 or WP_010016060.1.
- Water + Nicotinamide adenine dinucleotide + (R)-(+)-Citronellal ⇌ Citronellate + 2 proton + Nicotinamide adenine dinucleotide - reduced in the cytoplasm. (R)-(+)-Citronellal:NAD+ Oxidoreductase, encoded by WP_010016060.1 or EUI_RS0103315.
- Water + Nicotinamide adenine dinucleotide + (S)-3,7-Dimethyloct-6-enal ⇌ Citronellate + 2 proton + Nicotinamide adenine dinucleotide - reduced in the cytoplasm. (S)-(-)-Citronellal:NAD+ Oxidoreductase, encoded by EUI_RS0103315 or WP_010016060.1.
- Violaxanthin ⇌ Neoxanthin in the cytoplasm. violaxanthin-neoxanthin isomerase (epoxide-opening), encoded by WP_010017289.1 or EUI_RS0107850 or WP_010015631.1 or EUI_RS0101880.
- 9-cis-Neoxanthin ⇌ 9-cis-Violaxanthin in the cytoplasm. violaxanthin-neoxanthin isomerase (epoxide-opening), encoded by WP_010015631.1 or EUI_RS0107850 or WP_010017289.1 or EUI_RS0101880.